A KEGG organism pathway
Organism: Cyanobium gracile (Prokaryotes > Bacteria > Cyanobacteriota > Cyanobium)
Projected from a reference pathway through KEGG orthologs, so not all of it need apply to this organism.

Interactions and regulation (reference wiring, genes placed by orthology)
* Orthophosphate is linked to Cyagr_1051 [phoR] (relation type not given).
* Cyagr_1051 [phoR] activates Cyagr_1052 [phoB] by phosphorylation.
* Potassium cation is linked to Cyagr_2773 [envZ] (relation type not given).
* Cyagr_2773 [envZ] activates Cyagr_2772 [ompR] by phosphorylation.
* Potassium cation activates Cyagr_3178 [kdpD].
* Nickel is linked to Cyagr_3363 [nrsS] (relation type not given).
* Cyagr_3363 [nrsS] activates Cyagr_3364 [nrsR] by phosphorylation.
* Cyagr_3364 [nrsR] induces expression of Cyagr_3365 [nrsB] and Cyagr_3366 [nrsA].
* Cyagr_0304 [sasA] activates Cyagr_2921 [rpaA] by phosphorylation.

Genes
* Cyagr_1051: signal transduction histidine kinase [K07636; EC 2.7.13.3]
* Cyagr_1052: response regulator with CheY-like receiver domain and winged-helix DNA-binding domain [K07657]
* Cyagr_0783: phosphate ABC transporter, phosphate-binding protein [K02040]
* Cyagr_1055: phosphate binding protein [K02040]
* Cyagr_1690: phosphate ABC transporter, phosphate-binding protein [K02040]
* Cyagr_0742: membrane-associated phospholipid phosphatase [K09474; EC 3.1.3.2]
* Cyagr_2773: signal transduction histidine kinase [K07638; EC 2.7.13.3]
* Cyagr_2772: response regulator with CheY-like receiver domain and winged-helix DNA-binding domain [K07659]
* Cyagr_0265: hypothetical protein [K04771; EC 3.4.21.107]
* Cyagr_3178: osmosensitive K+ channel His kinase sensor [K07646; EC 2.7.13.3]
* Cyagr_3182: K+-transporting ATPase, KdpA [K01546]
* Cyagr_3181: K+-transporting ATPase, B subunit [K01547; EC 7.2.2.6]
* Cyagr_3179: K+-transporting ATPase, C subunit [K01548]
* Cyagr_3215: uncharacterized protein required for cytochrome oxidase assembly [K02259; EC 1.17.99.9]
* Cyagr_0001: chromosomal replication initiator protein DnaA [K02313]
* Cyagr_3363: histidine kinase [K11328; EC 2.7.13.3]
* Cyagr_3364: response regulator with CheY-like receiver domain and winged-helix DNA-binding domain [K11330]
* Cyagr_3365: hypothetical protein [K11327]
* Cyagr_3366: heavy metal efflux pump, cobalt-zinc-cadmium [K11326]
* Cyagr_0382: ABC-type metal ion transport system, periplasmic component/surface adhesin [K11601]
* Cyagr_0381: ATPase component of Mn/Zn ABC-type transporter [K11603; EC 7.2.2.5]
* Cyagr_0380: ABC-type Mn2+/Zn2+ transport system, permease component [K11602]
* Cyagr_3121: signal transduction histidine kinase [K07769; EC 2.7.13.3]
* Cyagr_0304: histidine kinase,KaiB domain-containing protein,histidine kinase [K08479; EC 2.7.13.3]
* Cyagr_2921: response regulator with CheY-like receiver domain and winged-helix DNA-binding domain [K10697]
* Cyagr_2915: response regulator with CheY-like receiver domain and winged-helix DNA-binding domain [K11329]
* Cyagr_0498: D-alanyl-D-alanine dipeptidase [K08641; EC 3.4.13.22]
* Cyagr_0507: D-alanyl-D-alanine carboxypeptidase [K07260; EC 3.4.17.14]
* Cyagr_0762: putative vancomycin resistance protein [K18346]
* Cyagr_3423: malic enzyme [K00027; EC 1.1.1.38]
* Cyagr_0397: nitrate/nitrite transporter [K08177]
* Cyagr_0100: fatty acid desaturase [K10255; EC 1.14.19.23, 1.14.19.45]
* Cyagr_1023: nitrogen regulatory protein PII [K04751]
* Cyagr_3067: nitrogen regulatory protein PII [K04751]
* Cyagr_0475: glutamine synthetase [K01915; EC 6.3.1.2]
* Cyagr_0996: glutamine synthetase, type III [K01915; EC 6.3.1.2]
* Cyagr_1005: glutamine synthetase, type III [K01915; EC 6.3.1.2]
* Cyagr_1013: glutamine synthetase [K01915; EC 6.3.1.2]
* Cyagr_0752: prepilin-type N-terminal cleavage/methylation domain-containing protein [K02650]
* Cyagr_1394: prepilin-type N-terminal cleavage/methylation domain-containing protein [K02650]
* Cyagr_0523: PAS domain S-box [K13924; EC 2.1.1.80, 3.1.1.61]
* Cyagr_1061: cyclic nucleotide-binding protein [K10914]
* Cyagr_2826: cAMP-binding protein [K10914]
* Cyagr_2904: cyclic nucleotide-binding protein [K10914]
* Cyagr_1554: glutaminase A [K01425; EC 3.5.1.2]
* Cyagr_0367: periplasmic protein involved in polysaccharide export [K01991]
* Cyagr_1224: periplasmic protein involved in polysaccharide export [K01991]
* Cyagr_1642: protein-tyrosine-phosphatase [K25307; EC 3.1.3.48]
* Cyagr_3256: UDP-N-acetylglucosamine 2-epimerase [K01791; EC 5.1.3.14]
* Cyagr_2021: putative cellulose binding protein [K01179; EC 3.2.1.4]
* Cyagr_1727: signal transduction histidine kinase [K20974; EC 2.7.13.3]

Compounds on the reference map, across all species
Oxygen; Orthophosphate; L-Glutamate; D-Glucose; Manganese; Oxaloacetate; Zinc cation; Succinate; L-Aspartate; L-Glutamine; Copper; Nitrite; D-Glucose 6-phosphate; Fumarate; (S)-Malate; Citrate; Acetoacetate; CO; Potassium cation; Nitrate; Hydrogen; Nickel; Magnesium cation; Ubiquinone; Nitric oxide; L-Noradrenaline; Nitrogen; L-Adrenaline; Menaquinone; L-Fucose; Trimethylamine N-oxide; Bacitracin; Tetrathionate; (3R)-3-Hydroxydodecanoyl-[acyl-carrier protein]; 2-Demethylmenaquinone; Fe-enterobactin; Vancomycin; Lead; Polymyxin B; N-(3-(S)-Hydroxybutyryl)homoserine lactone; 3-Hydroxy-palmitic acid methyl ester; Ramoplanin A2; Colistin sulfate; Fe3+; AI-2; 3',5'-Cyclic diGMP; CAI-1; 12-Methyltetradecanoic acid; cis-11-Methyl-2-dodecenoic acid; AIP-1; CSP; AIP-2; AIP-3; AIP-4; AgrD1 peptide

The pathway described above: Two-component system - Cyanobium gracile
KEGG pathway cgc02020
Class: Environmental Information Processing > Signal transduction

Two-component signal transduction systems enable bacteria to sense, respond, and adapt to changes in their environment or in their intracellular state. Each two-component system consists of a sensor protein-histidine kinase (HK) and a response regulator (RR). In the prototypical two-component pathway, the sensor HK phosphorylates its own conserved His residue in response to a signal(s) in the environment. Subsequently, the phosphoryl group of HK is transferred onto a specific Asp residue on the RR. The activated RR can then effect changes in cellular physiology, often by regulating gene expression. Two-component pathways thus often enable cells to sense and respond to stimuli by inducing changes in transcription.

Related pathways
* Oxidative phosphorylation; Photosynthesis; Peptidoglycan biosynthesis; Nitrogen metabolism; Bacterial chemotaxis; Bacterial secretion system
